# Photosynthesis > photophosphorylation > photosystem II > photosynthetic acclimation > non-photochemical quenching (NPQ) > qE/qZ-type quenching

Organism: Setaria italica
Source: MapMan bin assignment (PLAZA 5.0)

Photosynthesis > photophosphorylation > photosystem II > photosynthetic acclimation > non-photochemical quenching (NPQ) > qE/qZ-type quenching > pH-sensor protein (PsbS) (1):
- Seita.5G395300

Photosynthesis > photophosphorylation > photosystem II > photosynthetic acclimation > non-photochemical quenching (NPQ) > qE/qZ-type quenching > xanthophyll cycle (3):
Seita.7G067200, Seita.7G116400, Seita.7G116800

Photosynthesis > photophosphorylation > photosystem II > photosynthetic acclimation > non-photochemical quenching (NPQ) > qE/qZ-type quenching > regulatory protein (FLAP1) (3):
- Seita.9G130200
- Seita.6G082400
- Seita.6G082300

Photosynthesis > photophosphorylation > photosystem II > photosynthetic acclimation > non-photochemical quenching (NPQ) > qE/qZ-type quenching > regulatory protein (DLDG1) (1):
- Seita.6G022100

Photosynthesis > photophosphorylation > photosystem II > photosynthetic acclimation > non-photochemical quenching (NPQ) > qE/qZ-type quenching > regulatory protein (YCF10) (1):
Seita.J021200

Identifier: 1.1.1.5.3.1
Parent bin: Photosynthesis > photophosphorylation > photosystem II > photosynthetic acclimation > non-photochemical quenching (NPQ)
Child terms with annotated genes: Photosynthesis > photophosphorylation > photosystem II > photosynthetic acclimation > non-photochemical quenching (NPQ) > qE/qZ-type quenching > pH-sensor protein (PsbS) (1); Photosynthesis > photophosphorylation > photosystem II > photosynthetic acclimation > non-photochemical quenching (NPQ) > qE/qZ-type quenching > xanthophyll cycle (3); Photosynthesis > photophosphorylation > photosystem II > photosynthetic acclimation > non-photochemical quenching (NPQ) > qE/qZ-type quenching > regulatory protein (FLAP1) (3); Photosynthesis > photophosphorylation > photosystem II > photosynthetic acclimation > non-photochemical quenching (NPQ) > qE/qZ-type quenching > regulatory protein (DLDG1) (1); Photosynthesis > photophosphorylation > photosystem II > photosynthetic acclimation > non-photochemical quenching (NPQ) > qE/qZ-type quenching > regulatory protein (YCF10) (1)
